A KEGG organism pathway
Organism: Corynebacterium hansenii (Prokaryotes > Bacteria > Actinomycetota > Corynebacterium)
Derived from the reference map by orthology, which does not show that the pathway is active here.

Reaction sequence 1 (genes listed for only part of it)
Step 1: Phosphoenolpyruvate + D-Erythrose 4-phosphate => 2-Dehydro-3-deoxy-D-arabino-heptonate 7-phosphate. Phosphoenolpyruvate + D-Erythrose 4-phosphate + H2O <=> 2-Dehydro-3-deoxy-D-arabino-heptonate 7-phosphate + Orthophosphate (R01826, EC 2.5.1.54). Catalysed by 3-deoxy-7-phosphoheptulonate synthase: aroG1 (CHAN_08475), aroG2 (CHAN_10130).
Step 2: 2-Dehydro-3-deoxy-D-arabino-heptonate 7-phosphate => 3-Dehydroquinate. 2-Dehydro-3-deoxy-D-arabino-heptonate 7-phosphate <=> 3-Dehydroquinate + Orthophosphate (R03083, EC 4.2.3.4). Catalysed by 3-dehydroquinate synthase: aroB (CHAN_06560).
Step 3: 3-Dehydroquinate <=> 3-Dehydroshikimate. 3-Dehydroquinate <=> 3-Dehydroshikimate + H2O (R03084, EC 4.2.1.10). Catalysed by 3-dehydroquinate dehydratase II: aroQ (CHAN_06565).
Step 4: 3-Dehydroshikimate <=> Shikimate. Reaction R02413. No gene is listed for this step.
Step 5: Shikimate => Shikimate 3-phosphate. ATP + Shikimate <=> ADP + Shikimate 3-phosphate (R02412, EC 2.7.1.71). Catalysed by shikimate kinase: aroK (CHAN_06555).
Step 6: Shikimate 3-phosphate <=> 5-O-(1-Carboxyvinyl)-3-phosphoshikimate. Phosphoenolpyruvate + Shikimate 3-phosphate <=> Orthophosphate + 5-O-(1-Carboxyvinyl)-3-phosphoshikimate (R03460, EC 2.5.1.19). Catalysed by 3-phosphoshikimate 1-carboxyvinyltransferase: aroA (CHAN_02780).
Step 7: 5-O-(1-Carboxyvinyl)-3-phosphoshikimate => Chorismate. 5-O-(1-Carboxyvinyl)-3-phosphoshikimate <=> Chorismate + Orthophosphate (R01714, EC 4.2.3.5). Catalysed by chorismate synthase: aroC (CHAN_06550).

Reaction sequence 2
Step 1: Chorismate => Anthranilate. Chorismate + Ammonia <=> Anthranilate + Pyruvate + H2O (R00985, EC 4.1.3.27). Catalysed by anthranilate synthase component I: trpE (CHAN_08040). Alternatively: Chorismate + L-Glutamine <=> Anthranilate + Pyruvate + L-Glutamate (R00986, EC 4.1.3.27). Catalysed by anthranilate synthase component I: trpE.
Step 2: Anthranilate <=> N-(5-Phospho-D-ribosyl)anthranilate. N-(5-Phospho-D-ribosyl)anthranilate + Diphosphate <=> Anthranilate + 5-Phospho-alpha-D-ribose 1-diphosphate (R01073, EC 2.4.2.18). Catalysed by anthranilate phosphoribosyltransferase: trpD (CHAN_08845).
Step 3: N-(5-Phospho-D-ribosyl)anthranilate <=> 1-(2-Carboxyphenylamino)-1-deoxy-D-ribulose 5-phosphate (R03509, EC 5.3.1.24). Catalysed by phosphoribosyl isomerase A: priA2 (CHAN_08060).
Step 4: 1-(2-Carboxyphenylamino)-1-deoxy-D-ribulose 5-phosphate <=> Indoleglycerol phosphate. 1-(2-Carboxyphenylamino)-1-deoxy-D-ribulose 5-phosphate <=> Indoleglycerol phosphate + CO2 + H2O (R03508, EC 4.1.1.48). Catalysed by indole-3-glycerol phosphate synthase: trpC (CHAN_08030).
Step 5: Indoleglycerol phosphate <=> L-Tryptophan. L-Serine + Indoleglycerol phosphate <=> L-Tryptophan + D-Glyceraldehyde 3-phosphate + H2O (R02722, EC 4.2.1.20). Catalysed by tryptophan synthase alpha chain: trpA (CHAN_08020); tryptophan synthase beta chain: trpB1 (CHAN_08025); tryptophan synthase beta chain: trpB2 (CHAN_09195).

Reaction sequence 3
Step 1: Chorismate <=> Prephenate (R01715, EC 5.4.99.5). Catalysed by chorismate mutase: CHAN_02530.
Step 2: Prephenate => Phenylpyruvate. Prephenate <=> Phenylpyruvate + H2O + CO2 (R01373, EC 4.2.1.51). Catalysed by prephenate dehydratase: pheA (CHAN_13295).
Step 3: Phenylpyruvate <=> L-Phenylalanine. L-Phenylalanine + 2-Oxoglutarate <=> Phenylpyruvate + L-Glutamate (R00694, EC 2.6.1.9). Catalysed by histidinol-phosphate aminotransferase: pat (CHAN_00685), hisC (CHAN_08095), cobD (CHAN_09225).

Reaction sequence 4
Step 1: Chorismate <=> Prephenate. Reaction R01715 (CHAN_02530), as in step 1 of reaction sequence 3.
Step 2: Prephenate <=> 3-(4-Hydroxyphenyl)pyruvate. Prephenate + NAD+ <=> 3-(4-Hydroxyphenyl)pyruvate + CO2 + NADH + H+ (R01728, EC 1.3.1.12). Catalysed by prephenate dehydrogenase: CHAN_00760.
Step 3: 3-(4-Hydroxyphenyl)pyruvate <=> L-Tyrosine. L-Tyrosine + 2-Oxoglutarate <=> 3-(4-Hydroxyphenyl)pyruvate + L-Glutamate (R00734, EC 2.6.1.9). Catalysed by histidinol-phosphate aminotransferase: pat, hisC, cobD.

Further reactions
* L-Arogenate => L-Phenylalanine. L-Arogenate <=> L-Phenylalanine + H2O + CO2 (R00691, EC 4.2.1.51). Catalysed by prephenate dehydratase: pheA.
* Indoleglycerol phosphate <=> Indole. Indoleglycerol phosphate <=> Indole + D-Glyceraldehyde 3-phosphate (R02340, EC 4.2.1.20). Catalysed by tryptophan synthase alpha chain: trpA; tryptophan synthase beta chain: trpB1; tryptophan synthase beta chain: trpB2.
* Indole => L-Tryptophan. L-Serine + Indole <=> L-Tryptophan + H2O (R00674, EC 4.2.1.20). Catalysed by tryptophan synthase alpha chain: trpA; tryptophan synthase beta chain: trpB1; tryptophan synthase beta chain: trpB2.

Name of this pathway: Phenylalanine, tyrosine and tryptophan biosynthesis - Corynebacterium hansenii
KEGG pathway chan00400
Class: Metabolism > Amino acid metabolism
